Cell cycle - Caulobacter - Roseobacter algicola (ex Choi et al. 2025) (nom. illeg.)
KEGG pathway ralg04112
Organism: Roseobacter algicola (ex Choi et al. 2025) (nom. illeg.) (Prokaryotes > Bacteria > Alphaproteobacteria > Roseobacter)
Derived from the reference map by orthology, which does not show that the pathway is active here.
Only part of this genome's gene assignments is listed here.
Class: Cellular Processes > Cell growth and death

Cell cycle progression of Caulobacter crescentus is implemented by an elaborate transcriptional regulatory network. During the life cycle, Caulobacter divides asymmetrically producing two distinct cell types with specialized development programs. The sessile stalked cell immediately initiates a new round of division cycle, whereas the motile swarmer cell remains in the G1 phase for a defined interval before differentiating into the stalked cell and entering into the S phase. The division process is centered around three master regulator proteins, DnaA, GcrA, and CtrA. DnaA and GcrA together drive the synthesis of proteins needed to complete DNA replication. CtrA controls the transcription of a diverse group of genes, which are required for essential morphological, metabolic, and cell cycle events.

## Genes
lon (AB4K19_006040): ATP-dependent Lon protease [K01338; EC 3.4.21.53]
ftsA (AB4K19_009515): cell division protein FtsA [K03590]
